Pathway: Folate transport and metabolism - Python bivittatus (Burmese python)
KEGG pathway pbi04981
Organism: Python bivittatus (Burmese python) (Eukaryotes > Animals > Reptiles > Squamata)
Derived from the reference map by orthology, which does not show that the pathway is active here.
Class: Organismal Systems > Digestive system

[Genes]
- DHFR (103064396): dihydrofolate reductase [K00287; EC 1.5.1.3]
- MTHFD1 (103058437): C-1-tetrahydrofolate synthase, cytoplasmic [K00288; EC 1.5.1.5, 3.5.4.9, 6.3.4.3]
- 103049200: betaine--homocysteine S-methyltransferase 1 [K00544; EC 2.1.1.5]
- MTR (103049510): methionine synthase [K00548; EC 2.1.1.13]
- TYMS (103051599): thymidylate synthase [K00560; EC 2.1.1.45]
- SHMT2 (103058134): serine hydroxymethyltransferase, mitochondrial [K00600; EC 2.1.2.1]
- SHMT1 (103060209): serine hydroxymethyltransferase, cytosolic [K00600; EC 2.1.2.1]
- FPGS (103064775): folylpolyglutamate synthase, mitochondrial isoform X1 [K01930; EC 6.3.2.17]
- MTHFS (103064797): 5-formyltetrahydrofolate cyclo-ligase [K01934; EC 6.3.3.2]
- 103062114: solute carrier organic anion transporter family, member 1B [K05043]
- ABCC1 (103062593): multidrug resistance-associated protein 1 [K05665; EC 7.6.2.3]
- ABCC2 (103055117): ATP-binding cassette, subfamily C (CFTR/MRP), member 2 [K05666]
- ABCC3 (103058067): ATP-binding cassette, subfamily C (CFTR/MRP), member 3 [K05667]
- ABCC5 (103050566): ATP-binding cassette, subfamily C (CFTR/MRP), member 5 [K05668]
- ABCC4 (103064221): ATP-binding cassette, subfamily C (CFTR/MRP), member 4 [K05673]
- 103059932: ATP-binding cassette sub-family G member 2-like [K05681]
- SLC22A6 (103052780): solute carrier family 22 member 6-A-like [K08203]
- FOLR2 (103050457): folate receptor beta isoform X2 [K13649]
- 103055697: putative N-acetylated-alpha-linked acidic dipeptidase [K14592; EC 3.4.17.21]
- SLC19A1 (103058410): solute carrier family 19 (folate transporter), member 1 [K14609]
- SLC46A1 (103059612): MFS transporter, PCFT/HCP family, solute carrier family 46 (folate transporter), member 1 [K14613]
- MTHFR (103051539): methylenetetrahydrofolate reductase [K25004; EC 1.5.1.53]
